UMP biosynthesis via salvage pathway in Neurospora tetrasperma FGSC 2508

Class: Pyrimidine metabolism. Proteins placed by automatic annotation (unreviewed entries).

Sub-pathway: UMP from uridine
Step 1 of 1: uridine/cytidine kinase (EC 2.7.1.48). Genes: NEUTE1DRAFT_80529 (F8MJH4)
  cytidine + ATP = CMP + ADP + H(+) [RHEA:24674]
  uridine + ATP = UMP + ADP + H(+) [RHEA:16825]
